Coenzyme A biosynthesis in Desulfovibrio ferrophilus

Class: Cofactor biosynthesis. Proteins placed by automatic annotation (unreviewed entries).

Sub-pathway: CoA from (R)-pantothenate
Step 1 of 5: pantothenate kinase (EC 2.7.1.33). Genes: coaX (DFE_2144, A0A2Z6B0B2)
  (R)-pantothenate + ATP = (R)-4'-phosphopantothenate + ADP + H(+) [RHEA:16373]
Step 3 of 5: phosphopantothenoylcysteine decarboxylase (EC 4.1.1.36); phosphopantothenate--cysteine ligase (CTP) (EC 6.3.2.5). Genes: coaBC (DFE_2662, A0A2Z6B1Q7)
  N-[(R)-4-phosphopantothenoyl]-L-cysteine + H(+) = (R)-4'-phosphopantetheine + CO2 [RHEA:16793]
  (R)-4'-phosphopantothenate + L-cysteine + CTP = N-[(R)-4-phosphopantothenoyl]-L-cysteine + CMP + diphosphate + H(+) [RHEA:19397]
Step 4 of 5: pantetheine-phosphate adenylyltransferase (EC 2.7.7.3). Genes: coaD (DFE_1113, A0A2Z6AX62)
  (R)-4'-phosphopantetheine + ATP + H(+) = 3'-dephospho-CoA + diphosphate [RHEA:19801]
Step 5 of 5: dephospho-CoA kinase (EC 2.7.1.24). Genes: coaE (DFE_1593, A0A2Z6AYJ7)
  3'-dephospho-CoA + ATP = ADP + CoA + H(+) [RHEA:18245]
